Inositol phosphate metabolism in Escherichia coli ERR2221128
Subsystem of AGORA2 Escherichia coli ERR2221128, a genome-scale metabolic model of Escherichia coli ERR2221128, version 2.01. It holds 3 reactions and 1 gene.

reaction | equation | compartment | EC | gene rule | PMID
MI1PP: Myo-Inositol 1-Phosphatase | H2O + 1D-myo-inositol 1-phosphate(2-) → myo-inositol + phosphate | cytosol | 3.1.3.25 | ERR2221128.contigs.RAST.CDS.3030 | -
MI3PP: Myo-Inositol 3-Phosphatase | H2O + 1D-myo-inositol 3-phosphate(2-) → myo-inositol + phosphate | cytosol | 3.1.3.25 | ERR2221128.contigs.RAST.CDS.3030 | -
MI4PP: Myo-Inositol 4-Phosphatase | H2O + 1D-myo-inositol 4-phosphate(2-) → myo-inositol + phosphate | cytosol | 3.1.3.25 | ERR2221128.contigs.RAST.CDS.3030 | -